Siroheme biosynthesis in Dyella marensis

Class: Porphyrin-containing compound metabolism. Proteins placed by automatic annotation (unreviewed entries).

Sub-pathway: precorrin-2 from uroporphyrinogen III
Step 1 of 1: uroporphyrinogen-III C-methyltransferase (EC 2.1.1.107); sirohydrochlorin ferrochelatase (EC 4.99.1.4); precorrin-2 dehydrogenase (EC 1.3.1.76). Genes: cysG (SAMN02799615_00384, A0A1I1XUA9)
  uroporphyrinogen III + 2 S-adenosyl-L-methionine = precorrin-2 + 2 S-adenosyl-L-homocysteine + H(+) [RHEA:32459]
  siroheme + 2 H(+) = sirohydrochlorin + Fe(2+) [RHEA:24360]
  precorrin-2 + NAD(+) = sirohydrochlorin + NADH + 2 H(+) [RHEA:15613]

Sub-pathway: sirohydrochlorin from precorrin-2
Step 1 of 1: precorrin-2 dehydrogenase (EC 1.3.1.76). Genes: SAMN02799615_00601 (A0A1I1Z289)
  precorrin-2 + NAD(+) = sirohydrochlorin + NADH + 2 H(+) [RHEA:15613]
